A KEGG organism pathway
Organism: Klebsiella sp. CTHL.F3a (Prokaryotes > Bacteria > Enterobacteria > Klebsiella)
Projected from a reference pathway through KEGG orthologs, so not all of it need apply to this organism.

Reactions:
L-Glutamate => L-Glutamyl 5-phosphate. ATP + L-Glutamate <=> ADP + L-Glutamyl 5-phosphate (R00239, EC 2.7.2.11). Catalysed by glutamate 5-kinase: proB (K7H21_22430).
L-Glutamyl 5-phosphate => L-Glutamate 5-semialdehyde. L-Glutamate 5-semialdehyde + Orthophosphate + NADP+ <=> L-Glutamyl 5-phosphate + NADPH + H+ (R03313, EC 1.2.1.41). Catalysed by glutamate-5-semialdehyde dehydrogenase: proA (K7H21_22435).

The pathway described above: Carbapenem biosynthesis - Klebsiella sp. CTHL.F3a
KEGG pathway klc00332
Class: Metabolism > Biosynthesis of other secondary metabolites

Carbapenems are broad-spectrum beta-lactam antibiotics, which are often considered as the antibiotics of last resort. A naturally occurring carbapenem, thienamycin, was first discovered in Streptomyces cattleya. This diagram shows how a simple carbapenem, carbapenem-3-carboxylate, is synthesized from malonyl-CoA and pyrroline-5-carboxylate. For structurally complex carbapenems, such as thienamycin, olivanic acid, epi-thienamycin and carbapenems of the OA-6129 group, uncertainty remains about the mechanism and timing for the inversion of the C-5 carbapenam bridgehead, the desaturation of the C-2/C-3 bond and the attachment of the C-2 and C-6 side chains.
